Capsule polysaccharide biosynthesis in Limosilactobacillus ingluviei

Class: Capsule biogenesis. Proteins placed by automatic annotation (unreviewed entries).

Member: non-specific protein-tyrosine kinase (EC 2.7.10.2). Genes: IV41_GL000729 (A0A0R2H680)
  L-tyrosyl-[protein] + ATP = O-phospho-L-tyrosyl-[protein] + ADP + H(+) [RHEA:10596]
